Organism: Intrasporangium calvum DSM 43043. Proteins placed by automatic annotation (unreviewed entries).

Member: diacylglycerol O-acyltransferase (EC 2.3.1.20). Genes: Intca_2492 (E6S764)
  an acyl-CoA + a 1,2-diacyl-sn-glycerol = a triacyl-sn-glycerol + CoA [RHEA:10868]

Pathway: triacylglycerol biosynthesis (glycerolipid metabolism) in Intrasporangium calvum DSM 43043.
